AGORA2 Salmonella enterica subsp enterica serovar Typhimurium ATCC 14028: Folate metabolism
Organism: Salmonella enterica subsp enterica serovar Typhimurium ATCC 14028
20 reactions and 14 genes.

1. 4-amino-4-deoxychorismate synthase, EC 2.6.1.85
   chorismate + L-glutamine → 4-amino-4-deoxychorismate + L-glutamate  (cytosol)
   Genes: Salmonella_enterica_subsp_enterica_serovar_Typhimurium_ATCC_14028.fna.RAST.CDS.402 or Salmonella_enterica_subsp_enterica_serovar_Typhimurium_ATCC_14028.fna.RAST.CDS.1818 or Salmonella_enterica_subsp_enterica_serovar_Typhimurium_ATCC_14028.fna.RAST.CDS.1922
   MetaNetX MNXR30623

2. 4-aminobenzoate synthase, EC 4.1.3.38
   4-amino-4-deoxychorismate → 4-Aminobenzoate + H+ + Pyruvate  (cytosol)
   Genes: Salmonella_enterica_subsp_enterica_serovar_Typhimurium_ATCC_14028.fna.RAST.CDS.2896
   MetaNetX MNXR467

3. dihydropteroate synthase, EC 2.5.1.15
   2-Amino-4-hydroxy-6-hydroxymethyl-7,8-dihydropteridine + 4-Aminobenzoate → Dihydropteroate + H2O  (cytosol)
   Genes: Salmonella_enterica_subsp_enterica_serovar_Typhimurium_ATCC_14028.fna.RAST.CDS.576
   MetaNetX MNXR1587

4. dihydrofolate synthase, EC 6.3.2.12
   ATP + Dihydropteroate + L-glutamate → ADP + 7,8-Dihydrofolate + H+ + phosphate  (cytosol)
   Genes: Salmonella_enterica_subsp_enterica_serovar_Typhimurium_ATCC_14028.fna.RAST.CDS.2555 and Salmonella_enterica_subsp_enterica_serovar_Typhimurium_ATCC_14028.fna.RAST.CDS.2555
   MetaNetX MNXR32670

5. dihydrofolate reductase, EC 1.5.1.3
   7,8-Dihydrofolate + NADP+ ⇌ Folate + NADPH  (cytosol)
   Genes: Salmonella_enterica_subsp_enterica_serovar_Typhimurium_ATCC_14028.fna.RAST.CDS.4019
   MetaNetX MNXR2269

6. Dihydrofolate Reductase, EC 1.5.1.3
   7,8-Dihydrofolate + H+ + NADPH ⇌ NADP+ + 5,6,7,8-Tetrahydrofolate  (cytosol)
   Genes: Salmonella_enterica_subsp_enterica_serovar_Typhimurium_ATCC_14028.fna.RAST.CDS.4019
   Rhea 15012; KEGG R00939; MetaNetX MNXR97401

7. TetrahydrofolateL-glutamate gamma-ligase (ADP-forming), EC 6.3.2.17
   ATP + L-glutamate + 5,6,7,8-Tetrahydrofolate → ADP + H+ + phosphate + Tetrahydrofolyl-[Glu](2)  (cytosol)
   Genes: Salmonella_enterica_subsp_enterica_serovar_Typhimurium_ATCC_14028.fna.RAST.CDS.2555 and Salmonella_enterica_subsp_enterica_serovar_Typhimurium_ATCC_14028.fna.RAST.CDS.2555
   MetaNetX MNXR82872

8. dihydropteroate synthase, EC 2.5.1.15
   2-Amino-4-hydroxy-6-hydroxymethyl-7,8-dihydropteridine diphosphate + 4-Aminobenzoate → Dihydropteroate + Diphosphate  (cytosol)
   Genes: Salmonella_enterica_subsp_enterica_serovar_Typhimurium_ATCC_14028.fna.RAST.CDS.576
   MetaNetX MNXR69004

9. Folylpolyglutamate Synthetase (10Fthf), EC 6.3.2.17
   10-Formyltetrahydrofolate + ATP + 4 L-glutamate → 10-formyltetrahydrofolate-[Glu](5) + ADP + 3 H2O + H+ + phosphate  (cytosol)
   Genes: Salmonella_enterica_subsp_enterica_serovar_Typhimurium_ATCC_14028.fna.RAST.CDS.2555 and Salmonella_enterica_subsp_enterica_serovar_Typhimurium_ATCC_14028.fna.RAST.CDS.2555
   MetaNetX MNXR81305

10. dihydroneopterin aldolase, EC 4.1.2.25
   Dihydroneopterin → 2-Amino-4-hydroxy-6-hydroxymethyl-7,8-dihydropteridine + glycolaldehyde  (cytosol)
   Genes: Salmonella_enterica_subsp_enterica_serovar_Typhimurium_ATCC_14028.fna.RAST.CDS.666
   MetaNetX MNXR1567

11. 2-amino-4-hydroxy-6-hydroxymethyldihydropteridine diphosphokinase, EC 2.7.6.3
   2-Amino-4-hydroxy-6-hydroxymethyl-7,8-dihydropteridine + ATP → 2-Amino-4-hydroxy-6-hydroxymethyl-7,8-dihydropteridine diphosphate + AMP + H+  (cytosol)
   Genes: Salmonella_enterica_subsp_enterica_serovar_Typhimurium_ATCC_14028.fna.RAST.CDS.3914
   MetaNetX MNXR55638

12. 5-Formethyltetrahydrofolate Cyclo-Ligase, EC 6.3.3.2
   5-formyltetrahydrofolate(2-) + ATP → ADP + 5,10-Methenyltetrahydrofolate + phosphate  (cytosol)
   Genes: Salmonella_enterica_subsp_enterica_serovar_Typhimurium_ATCC_14028.fna.RAST.CDS.824
   Rhea 10491; KEGG R02301; MetaNetX MNXR99668

13. Methenyltetrahydrofolate Cyclohydrolase, EC 3.5.4.9
   H2O + 5,10-Methenyltetrahydrofolate ⇌ 10-Formyltetrahydrofolate + H+  (cytosol)
   Genes: Salmonella_enterica_subsp_enterica_serovar_Typhimurium_ATCC_14028.fna.RAST.CDS.3538 and Salmonella_enterica_subsp_enterica_serovar_Typhimurium_ATCC_14028.fna.RAST.CDS.3538
   Rhea 23703; KEGG R01655; MetaNetX MNXR101748

14. formyltetrahydrofolate deformylase, EC 3.5.1.10
   10-Formyltetrahydrofolate + H2O → Formate + H+ + 5,6,7,8-Tetrahydrofolate  (cytosol)
   Genes: Salmonella_enterica_subsp_enterica_serovar_Typhimurium_ATCC_14028.fna.RAST.CDS.1851
   MetaNetX MNXR2317

15. Methylenetetrahydrofolate Dehydrogenase (NADP), EC 1.5.1.5
   5,10-Methylenetetrahydrofolate + NADP+ ⇌ 5,10-Methenyltetrahydrofolate + NADPH  (cytosol)
   Genes: Salmonella_enterica_subsp_enterica_serovar_Typhimurium_ATCC_14028.fna.RAST.CDS.3538 and Salmonella_enterica_subsp_enterica_serovar_Typhimurium_ATCC_14028.fna.RAST.CDS.3538
   Rhea 22815; KEGG R01220; MetaNetX MNXR101749

16. methylenetetrahydrofolate reductase NADPH2, EC 1.5.1.20
   5-Methyltetrahydrofolate + NADP+ ⇌ 2 H+ + 5,10-Methylenetetrahydrofolate + NADPH  (cytosol)
   Genes: Salmonella_enterica_subsp_enterica_serovar_Typhimurium_ATCC_14028.fna.RAST.CDS.4619
   MetaNetX MNXR3645

17. GTP 7, 8-8, 9-Dihydrolase, EC 3.5.4.16
   GTP + H2O → Formamidopyrimidine nucleoside triphosphate  (cytosol)
   Genes: Salmonella_enterica_subsp_enterica_serovar_Typhimurium_ATCC_14028.fna.RAST.CDS.2374
   MetaNetX MNXR2834

18. Formamidopyrimidine Nucleoside Triphosphate 7, 8-8, 9-Dihydrolase, EC 3.5.4.16
   Formamidopyrimidine nucleoside triphosphate + H2O → 2,5-Diaminopyrimidine nucleoside triphosphate + Formate + H+  (cytosol)
   Genes: Salmonella_enterica_subsp_enterica_serovar_Typhimurium_ATCC_14028.fna.RAST.CDS.2374
   MetaNetX MNXR85297

19. GTP 7, 8-8, 9-Dihydrolase, EC 3.5.4.16
   2,5-Diaminopyrimidine nucleoside triphosphate → 2,5-Diamino-6-(5-triphosphoryl-3,4-trihydroxy-2-oxopentyl)- amino-4-oxopyrimidine  (cytosol)
   Genes: Salmonella_enterica_subsp_enterica_serovar_Typhimurium_ATCC_14028.fna.RAST.CDS.2374
   MetaNetX MNXR74388

20. 2-Amino-4-Hydroxy-6- (Erythro-1, 2, 3-Trihydroxypropyl) Dihydropteridine Triphosphate 7, 8-8, 9-Dihydrolase, EC 3.5.4.16
   7,8-dihydroneopterin 3-triphosphate(4-) + H2O → 2,5-Diamino-6-(5-triphosphoryl-3,4-trihydroxy-2-oxopentyl)- amino-4-oxopyrimidine  (cytosol)
   Genes: Salmonella_enterica_subsp_enterica_serovar_Typhimurium_ATCC_14028.fna.RAST.CDS.2374
   MetaNetX MNXR74304

Genes: Salmonella_enterica_subsp_enterica_serovar_Typhimurium_ATCC_14028.fna.RAST.CDS.2896, Salmonella_enterica_subsp_enterica_serovar_Typhimurium_ATCC_14028.fna.RAST.CDS.402, Salmonella_enterica_subsp_enterica_serovar_Typhimurium_ATCC_14028.fna.RAST.CDS.1818, Salmonella_enterica_subsp_enterica_serovar_Typhimurium_ATCC_14028.fna.RAST.CDS.1922, Salmonella_enterica_subsp_enterica_serovar_Typhimurium_ATCC_14028.fna.RAST.CDS.4019, Salmonella_enterica_subsp_enterica_serovar_Typhimurium_ATCC_14028.fna.RAST.CDS.2555, Salmonella_enterica_subsp_enterica_serovar_Typhimurium_ATCC_14028.fna.RAST.CDS.666, Salmonella_enterica_subsp_enterica_serovar_Typhimurium_ATCC_14028.fna.RAST.CDS.576, Salmonella_enterica_subsp_enterica_serovar_Typhimurium_ATCC_14028.fna.RAST.CDS.824, Salmonella_enterica_subsp_enterica_serovar_Typhimurium_ATCC_14028.fna.RAST.CDS.1851, Salmonella_enterica_subsp_enterica_serovar_Typhimurium_ATCC_14028.fna.RAST.CDS.3914, Salmonella_enterica_subsp_enterica_serovar_Typhimurium_ATCC_14028.fna.RAST.CDS.4619, Salmonella_enterica_subsp_enterica_serovar_Typhimurium_ATCC_14028.fna.RAST.CDS.3538, Salmonella_enterica_subsp_enterica_serovar_Typhimurium_ATCC_14028.fna.RAST.CDS.2374